Fatty acid beta-oxidation in Pyrobaculum islandicum DSM 4184

Class: Lipid metabolism. Proteins placed by automatic annotation (unreviewed entries).

Other members. Genes: Pisl_1434 (A1RUF9)
